A KEGG organism pathway
Organism: Mycobacterium kubicae (Prokaryotes > Bacteria > Actinomycetota > Mycobacterium)
Derived from the reference map by orthology, which does not show that the pathway is active here.

Reaction sequence 1
1. D-Glucose 1-phosphate => dTDP-glucose. dTTP + D-Glucose 1-phosphate <=> Diphosphate + dTDP-glucose (R02328, EC 2.7.7.24). Catalysed by glucose-1-phosphate thymidylyltransferase: rfbA (I2456_03300).
2. dTDP-glucose => dTDP-4-oxo-6-deoxy-D-glucose. dTDP-glucose <=> dTDP-4-oxo-6-deoxy-D-glucose + H2O (R06513, EC 4.2.1.46). Catalysed by dTDP-glucose 4,6-dehydratase: I2456_03575, rfbB (I2456_05530), I2456_26335.
3. dTDP-4-oxo-6-deoxy-D-glucose <=> dTDP-4-dehydro-beta-L-rhamnose (R06514, EC 5.1.3.13). Catalysed by dTDP-4-dehydrorhamnose 3,5-epimerase: rfbC (I2456_05525), rfbC (I2456_21285).
4. dTDP-4-dehydro-beta-L-rhamnose => dTDP-L-rhamnose. dTDP-L-rhamnose + NADP+ <=> dTDP-4-dehydro-beta-L-rhamnose + NADPH + H+ (R02777, EC 1.1.1.133). Catalysed by dTDP-4-dehydrorhamnose reductase: rfbD (I2456_06445).

Further reactions
  dTDP-6-deoxy-beta-L-talose <=> dTDP-L-rhamnose (R10279, EC 5.1.3.25). Catalysed by dTDP-L-rhamnose 4-epimerase: I2456_04490.

Compounds on the reference map, across all species
D-Glucose 1-phosphate; dTDP-4-dehydro-beta-L-rhamnose; dTDP-glucose; dTDP-6-deoxy-beta-L-talose; dTDP-L-rhamnose; dTDP-4-amino-4,6-dideoxy-D-glucose; dTDP-D-glucuronate; dTDP-3,4-dioxo-2,6-dideoxy-D-glucose; dTDP-D-fucose; dTDP-4-dimethylamino-4,6-dideoxy-5-C-methyl-D-allose; dTDP-4-oxo-5-C-methyl-L-rhamnose; dTDP-4-amino-4,6-dideoxy-5-C-methyl-D-allose; dTDP-4-oxo-6-deoxy-D-glucose; dTDP-3-oxo-6-deoxy-D-glucose; dTDP-3-oxo-4,6-dideoxy-D-glucose; dTDP-3-amino-3,4,6-trideoxy-D-glucose; dTDP-D-desosamine; dTDP-6-deoxy-D-allose; dTDP-3-methyl-4-oxo-2,6-dideoxy-L-allose; dTDP-L-mycarose; Maltol; dTDP-L-megosamine; dTDP-L-olivose; dTDP-L-oleandrose; dTDP-4-oxo-2,6-dideoxy-D-glucose; dTDP-3-amino-3,6-dideoxy-D-glucose; dTDP-4-oxo-6-deoxy-D-allose; dTDP-4-oxo-2,6-dideoxy-L-mannose; dTDP-4-oxo-2,6-dideoxy-D-allose; dTDP-D-mycaminose; dTDP-3-amino-2,3,6-trideoxy-4-keto-D-glucose; dTDP-5-dimethyl-L-lyxose; dTDP-3-oxo-2,6-dideoxy-D-glucose; dTDP-2,6-dideoxy-D-kanosamine; dTDP-D-angolosamine; dTDP-4-oxo-2,3,6-trideoxy-D-glucose; dTDP-4-amino-2,3,4,6-tetradeoxy-D-glucose; dTDP-D-forosamine; dTDP-3-methyl-4-oxo-2,6-dideoxy-D-glucose; dTDP-3-amino-3,6-dideoxy-alpha-D-galactopyranose; dTDP-3-dimethylamino-3,6-dideoxy-alpha-D-galactopyranose; dTDP-3-dehydro-6-deoxy-alpha-D-galactopyranose; dTDP-3-acetamido-3,6-dideoxy-alpha-D-galactopyranose; dTDP-alpha-D-fucofuranose; dTDP-3-O-methyl-4-oxo-2,6-dideoxy-L-mannose; dTDP-3-N,N-dimethylamino-2,3,6-trideoxy-4-keto-D-glucose; dTDP-3-N,N-dimethylamino-4-oxo-2,3,6-trideoxy-L-allose; dTDP-4-hydroxyamino-4,6-dideoxy-alpha-D-glucose; dTDP-4-deoxy-4-thio-alpha-D-digitoxose; dTDP-3-O-methyl-beta-L-rhamnose; dTDP-4-oxo-alpha-D-xylose; dTDP-4-oxo-2-deoxy-alpha-D-pentos-2-ene; dTDP-4-oxo-2-deoxy-beta-L-xylose; dTDP-4-amino-2,4-dideoxy-beta-L-xylose; dTDP-4-methylamino-2,4-dideoxy-beta-L-xylose; dTDP-4-ethylamino-3-O-methyl-2,4-dideoxy-L-threo-pentopyranose; dTDP-3-methyl-4-oxo-alpha-D-ribopyranose; dTDP-madurosamine

This pathway is Polyketide sugar unit biosynthesis - Mycobacterium kubicae.
KEGG pathway mku00523
Class: Metabolism > Metabolism of terpenoids and polyketides

Modules complete in this genome
  dTDP-L-Rha biosynthesis, Glc-1P => dTDP-L-Rha (M00793)

Related pathways
  Novobiocin biosynthesis; Amino sugar and nucleotide sugar metabolism; Streptomycin biosynthesis; Biosynthesis of enediyne antibiotics
